Glutamine biosynthesis in Ureibacillus thermosphaericus A1

Genome GCF_002370195.2 (Bacilli); 6 of 6 orthologous groups present.

- GdhA, Glutamate dehydrogenase (COG0334; EC 1.4.1.2;EC 1.4.1.4): UtA1_RS09625 (WP_096550853.1, 457 aa), UtA1_RS10665 (WP_016837763.1, 366 aa), UtA1_RS13910 (WP_096551656.1, 414 aa)
  L-glutamate + NAD(+) + H2O = 2-oxoglutarate + NH4(+) + NADH + H(+); L-glutamate + NADP(+) + H2O = 2-oxoglutarate + NH4(+) + NADPH + H(+)
- GlnA, Glutamine synthetase (COG0174; EC 6.3.1.2): UtA1_RS08735 (WP_096550726.1, 444 aa), UtA1_RS12175 (WP_016839418.1, 446 aa)
  L-glutamate + NH4(+) + ATP = L-glutamine + ADP + phosphate + H(+)
- GltB1, Glutamate synthase domain 1 (COG0067; EC 1.4.1.13): UtA1_RS12195 (WP_096551307.1, 1491 aa)
  2 L-glutamate + NADP(+) = L-glutamine + 2-oxoglutarate + NADPH + H(+)
- GltB2, Glutamate synthase domain 2 (COG0069; EC 1.4.1.13): UtA1_RS09800 (WP_096550873.1, 528 aa), UtA1_RS12195 (WP_096551307.1, 1491 aa)
  2 L-glutamate + NADP(+) = L-glutamine + 2-oxoglutarate + NADPH + H(+)
- GltB3, Glutamate synthase domain 3 (COG0070; EC 1.4.1.13): UtA1_RS12195 (WP_096551307.1, 1491 aa)
  2 L-glutamate + NADP(+) = L-glutamine + 2-oxoglutarate + NADPH + H(+)
- GltD, NADPH-dependent glutamate synthase small chain (COG0493; EC 1.4.1.13): UtA1_RS01885 (WP_096549876.1, 453 aa), UtA1_RS12190 (WP_016839415.1, 489 aa)
  2 L-glutamate + NADP(+) = L-glutamine + 2-oxoglutarate + NADPH + H(+)
